Putrescine degradation in Grallaria varia

Class: Amine and polyamine degradation. Proteins placed by automatic annotation (unreviewed entries).

Sub-pathway: N-acetylputrescine from putrescine
Step 1 of 1: diamine N-acetyltransferase (EC 2.3.1.57). Genes: Sat1 (GRAVAR_R07641, A0A7K8ZTH1)
  an alkane-alpha,omega-diamine + acetyl-CoA = an N-acetylalkane-alpha,omega-diamine + CoA + H(+) [RHEA:11116]
  spermidine + acetyl-CoA = N(1)-acetylspermidine + CoA + H(+) [RHEA:28150]
  spermine + acetyl-CoA = N(1)-acetylspermine + CoA + H(+) [RHEA:33099]
